Organism: Eragrostis tef

Inferred computationally, by protein orthology, from the curated rice pathway; names of forms and residue numbers follow that pathway's proteins.

Steps in order:

Step 1. Asparaginase
Inputs: H2O + L-Asn
Outputs: L-Asp + NH3
Takes place in: cytosol
Enzyme or catalyst: asparaginase, asparaginase activity (EC 3.5.1.1)
Where:
  L-Asn = L-asparagine zwitterion
  L-Asp = L-aspartate(1-)
  asparaginase = any of Homologues of L-asparaginase 4 precursor (LOC_OS04G58600.1), Homologues of L-asparaginase precursor protein (LOC_OS04G46370.1), Homologues of asparaginase (LOC_Os03g40070), Homologues of asparaginase (LOC_Os04g55710)
  Homologues of L-asparaginase 4 precursor (LOC_OS04G58600.1) = any of Et_7B_054859, Et_7A_052244
  Homologues of L-asparaginase precursor protein (LOC_OS04G46370.1) = any of Et_7A_052385, Et_7B_055033
  Homologues of asparaginase (LOC_Os03g40070) = any of Et_4A_033109, Et_4B_037253
  Homologues of asparaginase (LOC_Os04g55710) = any of Et_7A_051749, Et_7B_054403
Leads to: step 2
Leads on, in another pathway, to: Aspartate aminotransferase; Conversion of L-Glu to L-Asp

Step 2. Aspartate aminotransferase
Inputs: L-Asp + 2OG
Outputs: L-Glu + OA
Takes place in: cytosol
Where:
  2OG = 2-oxoglutarate(2-)
  L-Glu = L-glutamate(1-)
  OA = oxaloacetate(2-)

Genes (8): Et_4A_033109, Et_4B_037253, Et_7A_051749, Et_7A_052244, Et_7A_052385, Et_7B_054403, Et_7B_054859, Et_7B_055033

These steps make up the pathway: Asparagine degradation I
Plant Reactome R-ETE-1119393; GO: obsolete L-asparagine catabolic process via L-aspartate (GO:0033345)

Part of: Amino acid catabolism